Pathway: Biotin metabolism - Streptomyces cyclosori cg36
KEGG pathway aliq00780
Organism: Streptomyces cyclosori cg36
Derived from the reference map by orthology, which does not show that the pathway is active here.
Only part of this genome's gene assignments is listed here.
Class: Metabolism > Metabolism of cofactors and vitamins

Reactions:
* Malonyl-[acp] methyl ester => 3-Ketoglutaryl-[acp] methyl ester. Malonyl-[acp] methyl ester + Malonyl-[acyl-carrier protein] <=> 3-Ketoglutaryl-[acp] methyl ester + CO2 + Acyl-carrier protein (R10115, EC 2.3.1.179). Catalysed by 3-oxoacyl-[acyl-carrier-protein] synthase II: fabF (AB5J87_24195).
* Glutaryl-[acp] methyl ester => 3-Ketopimeloyl-[acp] methyl ester. Glutaryl-[acp] methyl ester + Malonyl-[acyl-carrier protein] <=> 3-Ketopimeloyl-[acp] methyl ester + CO2 + Acyl-carrier protein (R10119, EC 2.3.1.179). Catalysed by 3-oxoacyl-[acyl-carrier-protein] synthase II: fabF.
